Aminoacyl-tRNA biosynthesis - Ruegeria sp. THAF33
KEGG pathway rut00970
Organism: Ruegeria sp. THAF33 (Prokaryotes > Bacteria > Alphaproteobacteria > Ruegeria)
Projected from a reference pathway through KEGG orthologs, so not all of it need apply to this organism.
Class: Genetic Information Processing > Translation

## Reactions
  L-Tyrosine => L-Tyrosyl-tRNA(Tyr). ATP + L-Tyrosine + tRNA(Tyr) <=> AMP + Diphosphate + L-Tyrosyl-tRNA(Tyr) (R02918, EC 6.1.1.1). Catalysed by tyrosyl-tRNA synthetase: tyrS (FIU92_08990).
  L-Alanine => L-Alanyl-tRNA. ATP + L-Alanine + tRNA(Ala) <=> AMP + Diphosphate + L-Alanyl-tRNA (R03038, EC 6.1.1.7). Catalysed by alanyl-tRNA synthetase: alaS (FIU92_07845).
  L-Arginine => L-Arginyl-tRNA(Arg). ATP + L-Arginine + tRNA(Arg) <=> AMP + Diphosphate + L-Arginyl-tRNA(Arg) (R03646, EC 6.1.1.19). Catalysed by arginyl-tRNA synthetase: argS (FIU92_09090).
  L-Asparaginyl-tRNA(Asn) => L-Aspartyl-tRNA(Asn). L-Asparaginyl-tRNA(Asn) + L-Glutamate + Orthophosphate + ADP <=> L-Aspartyl-tRNA(Asn) + L-Glutamine + ATP + H2O (R04212, EC 6.3.5.6). Catalysed by aspartyl-tRNA(Asn)/glutamyl-tRNA(Gln) amidotransferase subunit A: gatA1 (FIU92_11965), gatA2 (FIU92_14550); aspartyl-tRNA(Asn)/glutamyl-tRNA(Gln) amidotransferase subunit B: gatB (FIU92_11250); aspartyl-tRNA(Asn)/glutamyl-tRNA(Gln) amidotransferase subunit C: gatC (FIU92_11970).
  L-Cysteine => L-Cysteinyl-tRNA(Cys). ATP + L-Cysteine + tRNA(Cys) <=> AMP + Diphosphate + L-Cysteinyl-tRNA(Cys) (R03650, EC 6.1.1.16). Catalysed by cysteinyl-tRNA synthetase: cysS (FIU92_08150).
  Glutaminyl-tRNA => L-Glutamyl-tRNA(Gln). Glutaminyl-tRNA + L-Glutamate + Orthophosphate + ADP <=> L-Glutamyl-tRNA(Gln) + L-Glutamine + ATP + H2O (R03905, EC 6.3.5.7). Catalysed by aspartyl-tRNA(Asn)/glutamyl-tRNA(Gln) amidotransferase subunit A: gatA1, gatA2; aspartyl-tRNA(Asn)/glutamyl-tRNA(Gln) amidotransferase subunit B: gatB; aspartyl-tRNA(Asn)/glutamyl-tRNA(Gln) amidotransferase subunit C: gatC.
  Glycine => Glycyl-tRNA(Gly). ATP + Glycine + tRNA(Gly) <=> AMP + Diphosphate + Glycyl-tRNA(Gly) (R03654, EC 6.1.1.14). Catalysed by glycyl-tRNA synthetase alpha chain: glyQ (FIU92_05600); glycyl-tRNA synthetase beta chain: glyS (FIU92_05620).
  L-Histidine => L-Histidyl-tRNA(His). ATP + L-Histidine + tRNA(His) <=> AMP + Diphosphate + L-Histidyl-tRNA(His) (R03655, EC 6.1.1.21). Catalysed by histidyl-tRNA synthetase: hisS (FIU92_18440).
  L-Isoleucine => L-Isoleucyl-tRNA(Ile). ATP + L-Isoleucine + tRNA(Ile) <=> AMP + Diphosphate + L-Isoleucyl-tRNA(Ile) (R03656, EC 6.1.1.5). Catalysed by isoleucyl-tRNA synthetase: ileS (FIU92_03410).
  L-Leucine => L-Leucyl-tRNA. ATP + L-Leucine + tRNA(Leu) <=> AMP + Diphosphate + L-Leucyl-tRNA (R03657, EC 6.1.1.4). Catalysed by leucyl-tRNA synthetase: leuS (FIU92_14615).
  L-Lysine => L-Lysyl-tRNA. ATP + L-Lysine + tRNA(Lys) <=> AMP + Diphosphate + L-Lysyl-tRNA (R03658, EC 6.1.1.6). Catalysed by lysyl-tRNA synthetase, class I: lysS (FIU92_13875).
  L-Methionine => L-Methionyl-tRNA. ATP + L-Methionine + tRNA(Met) <=> AMP + Diphosphate + L-Methionyl-tRNA (R03659, EC 6.1.1.10). Catalysed by methionyl-tRNA synthetase: metG1 (FIU92_06285).
  L-Methionyl-tRNA + 10-Formyltetrahydrofolate <=> Tetrahydrofolate + N-Formylmethionyl-tRNA (R03940, EC 2.1.2.9). Catalysed by methionyl-tRNA formyltransferase: fmt (FIU92_02630).
  L-Phenylalanine => L-Phenylalanyl-tRNA(Phe). ATP + L-Phenylalanine + tRNA(Phe) <=> AMP + Diphosphate + L-Phenylalanyl-tRNA(Phe) (R03660, EC 6.1.1.20). Catalysed by phenylalanyl-tRNA synthetase alpha chain: pheS (FIU92_00830); phenylalanyl-tRNA synthetase beta chain: pheT (FIU92_00845).
  L-Proline => L-Prolyl-tRNA(Pro). ATP + L-Proline + tRNA(Pro) <=> AMP + Diphosphate + L-Prolyl-tRNA(Pro) (R03661, EC 6.1.1.15). Catalysed by prolyl-tRNA synthetase: proS (FIU92_11665).
  L-Serine => L-Seryl-tRNA(Ser). ATP + L-Serine + tRNA(Ser) <=> AMP + Diphosphate + L-Seryl-tRNA(Ser) (R03662, EC 6.1.1.11). Catalysed by seryl-tRNA synthetase: serS (FIU92_09805).
  L-Threonine => L-Threonyl-tRNA(Thr). ATP + L-Threonine + tRNA(Thr) <=> AMP + Diphosphate + L-Threonyl-tRNA(Thr) (R03663, EC 6.1.1.3). Catalysed by threonyl-tRNA synthetase: thrS (FIU92_10395).
  L-Tryptophan => L-Tryptophanyl-tRNA(Trp). ATP + L-Tryptophan + tRNA(Trp) <=> AMP + Diphosphate + L-Tryptophanyl-tRNA(Trp) (R03664, EC 6.1.1.2). Catalysed by tryptophanyl-tRNA synthetase: trpS (FIU92_01500).
  L-Valine => L-Valyl-tRNA(Val). ATP + L-Valine + tRNA(Val) <=> AMP + Diphosphate + L-Valyl-tRNA(Val) (R03665, EC 6.1.1.9). Catalysed by valyl-tRNA synthetase: valS (FIU92_03875).
  L-Aspartate => L-Aspartyl-tRNA(Asp). tRNA(Asp) + L-Aspartate + ATP <=> L-Aspartyl-tRNA(Asp) + Diphosphate + AMP (R05577, EC 6.1.1.12). Catalysed by aspartyl-tRNA synthetase: aspS (FIU92_12845).
  L-Glutamate => L-Glutamyl-tRNA(Glu). tRNA(Glu) + L-Glutamate + ATP <=> L-Glutamyl-tRNA(Glu) + Diphosphate + AMP (R05578, EC 6.1.1.17). Catalysed by glutamyl-tRNA synthetase: gltX1 (FIU92_01665), gltX3 (FIU92_08285).
  L-Serine => L-Seryl-tRNA(Sec). ATP + L-Serine + tRNA(Sec) <=> AMP + Diphosphate + L-Seryl-tRNA(Sec) (R08218, EC 6.1.1.11). Catalysed by seryl-tRNA synthetase: serS.

## Other genes on the map
  FIU92_13320: tRNA-Ala [K14218]
  FIU92_00500: tRNA-Ala [K14218]
  FIU92_02195: tRNA-Ala [K14218]
  FIU92_16845: tRNA-Ala [K14218]
  FIU92_01870: tRNA-Arg [K14219]
  FIU92_13800: tRNA-Arg [K14219]
  FIU92_16015: tRNA-Arg [K14219]
  FIU92_07750: tRNA-Arg [K14219]
  FIU92_08360: tRNA-Asn [K14220]
  FIU92_08365: tRNA-Asn [K14220]
  FIU92_06910: tRNA-Asp [K14221]
  FIU92_06915: tRNA-Asp [K14221]
  FIU92_04805: tRNA-Cys [K14222]
  FIU92_12195: tRNA-Gln [K14223]
  FIU92_05185: tRNA-Glu [K14224]
  FIU92_05190: tRNA-Glu [K14224]
  FIU92_11500: tRNA-Gly [K14225]
  FIU92_07940: tRNA-Gly [K14225]
  FIU92_12090: tRNA-Gly [K14225]
  FIU92_11505: tRNA-Gly [K14225]
  FIU92_05355: tRNA-His [K14226]
  FIU92_00495: tRNA-Ile [K14227]
  FIU92_02190: tRNA-Ile [K14227]
  FIU92_16840: tRNA-Ile [K14227]
  FIU92_19160: tRNA-Leu [K14228]
  FIU92_05760: tRNA-Leu [K14228]
  FIU92_04365: tRNA-Leu [K14228]
  FIU92_16705: tRNA-Ser [K14228]
  FIU92_08095: tRNA-Leu [K14228]
  FIU92_15880: tRNA-Lys [K14229]
  FIU92_08340: tRNA-Met [K14230]
  FIU92_00515: tRNA-Met [K14230]
  FIU92_12365: tRNA-Met [K14230]
  FIU92_02210: tRNA-Met [K14230]
  FIU92_16860: tRNA-Met [K14230]
  FIU92_12250: tRNA-Phe [K14231]
  FIU92_08195: tRNA-Pro [K14232]
  FIU92_09055: tRNA-Pro [K14232]
  FIU92_18635: tRNA-Pro [K14232]
  FIU92_07475: tRNA-Ser [K14233]
  FIU92_06505: tRNA-Ser [K14233]
  FIU92_00520: tRNA-Ser [K14233]
  FIU92_10805: tRNA-Ser [K14233]
  FIU92_00350: tRNA-Thr [K14234]
  FIU92_12330: tRNA-Thr [K14234]
  FIU92_15965: tRNA-Thr [K14234]
  FIU92_12505: tRNA-Trp [K14235]
  FIU92_11590: tRNA-Tyr [K14236]
  FIU92_06905: tRNA-Val [K14237]
  FIU92_02100: tRNA-Val [K14237]
  FIU92_00435: tRNA-Val [K14237]
